L-histidine biosynthesis in Subsaximicrobium wynnwilliamsii

Class: Amino-acid biosynthesis. Proteins placed by automatic annotation (unreviewed entries).

Sub-pathway: L-histidine from 5-phospho-alpha-D-ribose 1-diphosphate
Step 1 of 9: ATP phosphoribosyltransferase (EC 2.4.2.17). Genes: hisG (ESY86_10440, A0A5C6ZGW8)
  1-(5-phospho-beta-D-ribosyl)-ATP + diphosphate = 5-phospho-alpha-D-ribose 1-diphosphate + ATP [RHEA:18473]
Step 3 of 9: phosphoribosyl-AMP cyclohydrolase (EC 3.5.4.19); phosphoribosyl-ATP diphosphatase (EC 3.6.1.31). Genes: hisI (ESY86_10480, A0A5C6ZG52)
  1-(5-phospho-beta-D-ribosyl)-5'-AMP + H2O = 1-(5-phospho-beta-D-ribosyl)-5-[(5-phospho-beta-D-ribosylamino)methylideneamino]imidazole-4-carboxamide [RHEA:20049]
  1-(5-phospho-beta-D-ribosyl)-ATP + H2O = 1-(5-phospho-beta-D-ribosyl)-5'-AMP + diphosphate + H(+) [RHEA:22828]
Step 4 of 9: 1-(5-phosphoribosyl)-5-[(5-phosphoribosylamino)methylideneamino]imidazole-4-carboxamide isomerase (EC 5.3.1.16). Genes: hisA (ESY86_10470, A0A5C6ZFT9)
  1-(5-phospho-beta-D-ribosyl)-5-[(5-phospho-beta-D-ribosylamino)methylideneamino]imidazole-4-carboxamide = 5-[(5-phospho-1-deoxy-D-ribulos-1-ylimino)methylamino]-1-(5-phospho-beta-D-ribosyl)imidazole-4-carboxamide [RHEA:15469]
Step 5 of 9: imidazole glycerol-phosphate synthase (EC 4.3.2.10). Genes: hisF (ESY86_10475, A0A5C6ZHL8)
  5-[(5-phospho-1-deoxy-D-ribulos-1-ylimino)methylamino]-1-(5-phospho-beta-D-ribosyl)imidazole-4-carboxamide + L-glutamine = D-erythro-1-(imidazol-4-yl)glycerol 3-phosphate + 5-amino-1-(5-phospho-beta-D-ribosyl)imidazole-4-carboxamide + L-glutamate + H(+) [RHEA:24793]
Step 5 of 9: imidazole glycerol-phosphate synthase (EC 4.3.2.10); glutaminase (EC 3.5.1.2). Genes: hisH (ESY86_10460, A0A5C6ZIU0)
  5-[(5-phospho-1-deoxy-D-ribulos-1-ylimino)methylamino]-1-(5-phospho-beta-D-ribosyl)imidazole-4-carboxamide + L-glutamine = D-erythro-1-(imidazol-4-yl)glycerol 3-phosphate + 5-amino-1-(5-phospho-beta-D-ribosyl)imidazole-4-carboxamide + L-glutamate + H(+) [RHEA:24793]
  L-glutamine + H2O = L-glutamate + NH4(+) [RHEA:15889]
Step 6 of 9: imidazoleglycerol-phosphate dehydratase (EC 4.2.1.19); histidinol-phosphatase (EC 3.1.3.15). Genes: hisB (ESY86_10455, A0A5C6ZGP7)
  D-erythro-1-(imidazol-4-yl)glycerol 3-phosphate = 3-(imidazol-4-yl)-2-oxopropyl phosphate + H2O [RHEA:11040]
  L-histidinol phosphate + H2O = L-histidinol + phosphate [RHEA:14465]
Step 7 of 9: histidinol-phosphate transaminase (EC 2.6.1.9). Genes: hisC (ESY86_10450, A0A5C6ZI79)
  L-histidinol phosphate + 2-oxoglutarate = 3-(imidazol-4-yl)-2-oxopropyl phosphate + L-glutamate [RHEA:23744]
Step 9 of 9: histidinol dehydrogenase (EC 1.1.1.23). Genes: hisD (ESY86_10445, A0A5C6ZJR9)
  L-histidinol + 2 NAD(+) + H2O = L-histidine + 2 NADH + 3 H(+) [RHEA:20641]
